# One carbon pool by folate - Chamaesiphon minutus
KEGG pathway cmp00670
Organism: Chamaesiphon minutus (Prokaryotes > Bacteria > Cyanobacteriota > Chamaesiphon)
The steps and any description are KEGG's general ones. This genome's genes are matched to them by orthology.
Class: Metabolism > Metabolism of cofactors and vitamins

[C1-unit interconversion, prokaryotes (module M00140, partly present)]
Step 1: Tetrahydrofolate <=> 5,10-Methylenetetrahydrofolate. 5,10-Methylenetetrahydrofolate + Glycine + H2O <=> Tetrahydrofolate + L-Serine (R00945, EC 2.1.2.1). Catalysed by glycine hydroxymethyltransferase: Cha6605_0327.
Step 2: 5,10-Methylenetetrahydrofolate <=> 5,10-Methenyltetrahydrofolate. 5,10-Methylenetetrahydrofolate + NADP+ <=> 5,10-Methenyltetrahydrofolate + NADPH (R01220, EC 1.5.1.5). Catalysed by methylenetetrahydrofolate dehydrogenase (NADP+) / methenyltetrahydrofolate cyclohydrolase: Cha6605_5507.
Step 3: 5,10-Methenyltetrahydrofolate <=> 10-Formyltetrahydrofolate. 5,10-Methenyltetrahydrofolate + H2O <=> 10-Formyltetrahydrofolate + H+ (R01655, EC 3.5.4.9). Catalysed by methylenetetrahydrofolate dehydrogenase (NADP+) / methenyltetrahydrofolate cyclohydrolase: Cha6605_5507.
Step 4: 10-Formyltetrahydrofolate <=> Tetrahydrofolate. Reaction R00943. No gene is listed for this step.

[Further reactions]
  5-Methyltetrahydrofolate <=> Tetrahydrofolate. 5-Methyltetrahydrofolate + L-Homocysteine <=> Tetrahydrofolate + L-Methionine (R00946, EC 2.1.1.13). Catalysed by 5-methyltetrahydrofolate--homocysteine methyltransferase: Cha6605_3573.
  Tetrahydrofolate <=> 5,10-Methylenetetrahydrofolate. [Protein]-S8-aminomethyldihydrolipoyllysine + Tetrahydrofolate <=> Dihydrolipoylprotein + 5,10-Methylenetetrahydrofolate + Ammonia (R04125, EC 2.1.2.10). Catalysed by glycine cleavage system T protein (aminomethyltransferase): Cha6605_4583.
  5,10-Methylenetetrahydrofolate <=> Dihydrofolate. dUMP + 5,10-Methylenetetrahydrofolate <=> Dihydrofolate + dTMP (R02101, EC 2.1.1.45). Catalysed by thymidylate synthase: Cha6605_3317.
  Dihydrofolate <=> Tetrahydrofolate. Tetrahydrofolate + NAD+ <=> Dihydrofolate + NADH + H+ (R00936, EC 1.5.1.3). Catalysed by dihydrofolate reductase: Cha6605_3318.
  Dihydrofolate <=> Tetrahydrofolate. Tetrahydrofolate + NADP+ <=> Dihydrofolate + NADPH + H+ (R00939, EC 1.5.1.3). Catalysed by dihydrofolate reductase: Cha6605_3318.
  5,10-Methylenetetrahydrofolate => 5-Methyltetrahydrofolate. 5-Methyltetrahydrofolate + NAD+ <=> 5,10-Methylenetetrahydrofolate + NADH + H+ (R07168, EC 1.5.1.54). Catalysed by methylenetetrahydrofolate reductase (NADH): Cha6605_4362.
  5,10-Methenyltetrahydrofolate => Folinic acid. Folinic acid <=> 5,10-Methenyltetrahydrofolate + H2O (R02300, EC 2.1.2.10). Catalysed by glycine cleavage system T protein (aminomethyltransferase): Cha6605_4583.
  Folinic acid => 5,10-Methenyltetrahydrofolate. ATP + Folinic acid + H+ <=> ADP + Orthophosphate + 5,10-Methenyltetrahydrofolate (R02301, EC 6.3.3.2). Catalysed by 5-formyltetrahydrofolate cyclo-ligase: Cha6605_2977.
  5,10-Methenyltetrahydrofolate => Tetrahydrofolate. 5'-Phosphoribosylglycinamide + 5,10-Methenyltetrahydrofolate + H2O <=> 5'-Phosphoribosyl-N-formylglycinamide + Tetrahydrofolate (R04326, EC 2.1.2.2). Catalysed by phosphoribosylglycinamide formyltransferase 1: Cha6605_5817.
  10-Formyltetrahydrofolate => Tetrahydrofolate. 10-Formyltetrahydrofolate + H2O <=> Formate + Tetrahydrofolate (R00944, EC 3.5.1.10). Catalysed by formyltetrahydrofolate deformylase: Cha6605_2926.
  10-Formyltetrahydrofolate => Tetrahydrofolate. L-Methionyl-tRNA + 10-Formyltetrahydrofolate <=> Tetrahydrofolate + N-Formylmethionyl-tRNA (R03940, EC 2.1.2.9). Catalysed by methionyl-tRNA formyltransferase: Cha6605_5360.
  10-Formyltetrahydrofolate <=> Tetrahydrofolate. 10-Formyltetrahydrofolate + 5'-Phosphoribosylglycinamide <=> Tetrahydrofolate + 5'-Phosphoribosyl-N-formylglycinamide (R04325, EC 2.1.2.2). Catalysed by phosphoribosylglycinamide formyltransferase 1: Cha6605_5817.
  10-Formyltetrahydrofolate <=> Tetrahydrofolate. 10-Formyltetrahydrofolate + 1-(5'-Phosphoribosyl)-5-amino-4-imidazolecarboxamide <=> Tetrahydrofolate + 1-(5'-Phosphoribosyl)-5-formamido-4-imidazolecarboxamide (R04560, EC 2.1.2.3). Catalysed by phosphoribosylaminoimidazolecarboxamide formyltransferase / IMP cyclohydrolase: Cha6605_4646.
  Folate => Tetrahydrofolate. Tetrahydrofolate + 2 NAD+ <=> Folate + 2 NADH + 2 H+ (R00937, EC 1.5.1.3). Catalysed by dihydrofolate reductase: Cha6605_3318.
  Folate => Tetrahydrofolate. Tetrahydrofolate + 2 NADP+ <=> Folate + 2 NADPH + 2 H+ (R00940, EC 1.5.1.3). Catalysed by dihydrofolate reductase: Cha6605_3318.
  Folate <=> Dihydrofolate. Dihydrofolate + NAD+ <=> Folate + NADH + H+ (R02235, EC 1.5.1.3). Catalysed by dihydrofolate reductase: Cha6605_3318.
  Folate <=> Dihydrofolate. Dihydrofolate + NADP+ <=> Folate + NADPH + H+ (R02236, EC 1.5.1.3). Catalysed by dihydrofolate reductase: Cha6605_3318.

[Modules complete in this genome]
  Glycine cleavage system (M00621)
